Organism: Mus musculus (translated from human by orthology)
Evidence: text mining, prediction, high-throughput screens or automatic expansion of pathway diagrams; not curated as such by hand

Text-mined or predicted regulation:
Ar (Androgen receptor) regulates transcription of [this gene product] [HTRIdb, ReMap, DoRothEA confidence D; PMID 20610535]
Gli2 (Transcription activator GLI2) represses transcription of [this gene product] [TFactS, DoRothEA confidence D; PMID 14691458]
Transcription factors without a cited paper, each regulates transcription of [this gene product]: Ahr, Arnt, Batf, Bcl6, Cebpb, Clock, Erg, Esrra, Etv6, Fosl1, Foxa2, Foxm1, Foxo1, Foxp1, Gabpa, Gata1, Gtf2b, Hif1a, Hoxa9, Hoxb13, Irf4, Jun, Junb, Klf3, Lyl1, Mafb, Mef2c, Meis1, Ncoa1, Ncoa2, Ncoa3, Nfic, Nme2, Nr3c1, Nr4a1, Nr5a2, Pax8, Pdx1, Pgr, Pou4f2, Rbpj, Runx3, Sox10, Spib, Stat5b, Tcf3, Tcf7, Tcf7l2, Terf2, Zfp273, Zfp457, Zfp58, Zfp595, Zfp708, Zfp738, Zfp85, Znf143, Znf728, Znf750 [ReMap, DoRothEA confidence D]; Cdx2 [HOCOMOCO, ReMap, DoRothEA confidence C]; Cebpa, Ctcf, E2f1, E2f4, Egr1, Ets1, Hnf4a, Prdm14, Sox2, Stat1, Znf263 [PAZAR, DoRothEA confidence D]; Cebpg [JASPAR, ReMap, DoRothEA confidence C]; Esr1, Foxa1, Gata2, Mitf, Runx1, Tal1 [PAZAR, ReMap, DoRothEA confidence B]; Fos [HOCOMOCO, PAZAR, ReMap, DoRothEA confidence B]; Gata3, Spi1, Tfap2c [ARACNe-GTEx, PAZAR, ReMap, DoRothEA confidence B]; Myb, Zfp217 [ARACNe-GTEx, ReMap, DoRothEA confidence C]; Tp63 [ARACNe-GTEx, HOCOMOCO, ReMap, DoRothEA confidence B]; Tp73 [HOCOMOCO, JASPAR, ReMap, DoRothEA confidence C]

Target: Vav3
Identifier: Q9R0C8
Protein name: Guanine nucleotide exchange factor VAV3